Sulfur metabolism - Halanaeroarchaeum sulfurireducens HSR2
KEGG pathway hsu00920
Organism: Halanaeroarchaeum sulfurireducens HSR2 (Prokaryotes > Archaea > Methanobacteriota > Halanaeroarchaeum)
Genes are placed on KEGG's reference pathway by orthology. The organism may not use every step.
Class: Metabolism > Energy metabolism

## Cysteine biosynthesis, serine => cysteine (module M00021, complete in this genome)
1) L-Serine => O-Acetyl-L-serine. L-Serine + Acetyl-CoA <=> O-Acetyl-L-serine + CoA (R00586, EC 2.3.1.30). Catalysed by serine O-acetyltransferase: cysE (HLASF_1290).
2) O-Acetyl-L-serine + Hydrogen sulfide => L-Cysteine. O-Acetyl-L-serine + Hydrogen sulfide <=> L-Cysteine + Acetate (R00897, EC 2.5.1.47). Catalysed by cysteine synthase: cysK (HLASF_1291).

## Further reactions
3'-Phosphoadenylyl sulfate => Sulfite. Thioredoxin + 3'-Phosphoadenylyl sulfate <=> Thioredoxin disulfide + Sulfite + Adenosine 3',5'-bisphosphate (R02021, EC 1.8.4.8). Catalysed by phosphoadenosine phosphosulfate reductase: HLASF_1540.
Hydrogen sulfide => Polysulfide. n Hydrogen sulfide + n Quinone <=> Polysulfide + n Hydroquinone (R10152, EC 1.8.5.4). Catalysed by sulfide:quinone oxidoreductase: HLASF_2104.
Sulfite => Sulfate. Sulfite + Quinone + H2O <=> Sulfate + Hydroquinone (R11487, EC 1.8.5.6). Catalysed by sulfite dehydrogenase (quinone) subunit SoeB: HLASF_0695.
Thiosulfate <=> Hydrogen sulfide + Sulfite. Thiosulfate + Menaquinol <=> Sulfite + Hydrogen sulfide + Menaquinone (R10149, EC 1.8.5.5). Catalysed by thiosulfate reductase / polysulfide reductase chain A: HLASF_1287.
Sulfur => Hydrogen sulfide. Hydrogen sulfide + NAD+ <=> Sulfur + NADH + H+ (R10419, EC 1.8.1.18). Catalysed by CoA-dependent NAD(P)H sulfur oxidoreductase: HLASF_1265.
Sulfur => Hydrogen sulfide. Hydrogen sulfide + NADP+ <=> Sulfur + NADPH + H+ (R10438, EC 1.8.1.18). Catalysed by CoA-dependent NAD(P)H sulfur oxidoreductase: HLASF_1265.
L-Homoserine => O-Succinyl-L-homoserine. Succinyl-CoA + L-Homoserine <=> CoA + O-Succinyl-L-homoserine (R01777, EC 2.3.1.46). Catalysed by homoserine O-acetyltransferase/O-succinyltransferase: metA (HLASF_2152).

## Other genes on the map
ssuA (HLASF_1042): putative sulfonate ABC transporter periplasmic substrate-binding protein [K15553]
ssuC (HLASF_1044): putative sulfonate ABC transporter permease [K15554]
ssuB (HLASF_1045): putative sulfonate ABC transporter ATP-binding protein [K15555; EC 7.6.2.14]

## Modules complete in this genome
Cysteine biosynthesis, serine => cysteine (M00021)
Sulfur reduction, sulfur => sulfide (M00986)
